Organism: Jeotgalibaca ciconiae. Proteins placed by automatic annotation (unreviewed entries).

Sub-pathway: isopentenyl diphosphate from 1-deoxy-D-xylulose 5-phosphate
Step 3 of 6: 4-(cytidine 5'-diphospho)-2-C-methyl-D-erythritol kinase (EC 2.7.1.148). Genes: ispE (EJN90_03725, A0A3Q9BJK0)
  4-CDP-2-C-methyl-D-erythritol + ATP = 4-CDP-2-C-methyl-D-erythritol 2-phosphate + ADP + H(+) [RHEA:18437]

Pathway: isopentenyl diphosphate biosynthesis via DXP pathway (isoprenoid biosynthesis) in Jeotgalibaca ciconiae.
